MapMan bin: RNA processing > pre-mRNA splicing > U2-type-intron-specific major spliceosome > U2 small nuclear ribonucleoprotein particle (snRNP) > U2AF pre-RNA splicing auxiliary factor heterodimer > large subunit U2AF2/U2AF65
Species: Gossypium hirsutum
Database: MapMan bin assignment (PLAZA 5.0)
Identifier: 16.2.1.2.11.2
Parent bin: RNA processing > pre-mRNA splicing > U2-type-intron-specific major spliceosome > U2 small nuclear ribonucleoprotein particle (snRNP) > U2AF pre-RNA splicing auxiliary factor heterodimer

Genes assigned to this bin (6):
- Gohir.D12G065500
- Gohir.A05G411600
- Gohir.D04G004400
- Gohir.D05G294500
- Gohir.A12G065400
- Gohir.A05G293800
